Krtap20-1
Organism: Mus musculus (translated from human by orthology)
Identifier: A0A087WQL6

Regulation collected from pathway and interaction resources:
1. E2f4 (Transcription factor E2F4) regulates transcription of Krtap20-1 [HTRIdb; PMID 17531812]